Target: Igf2r
Organism: Mus musculus (translated from human by orthology)
Evidence: text mining, prediction, high-throughput screens or automatic expansion of pathway diagrams; not curated as such by hand
Identifier: Q07113
Protein name: Cation-independent mannose-6-phosphate receptor

Text-mined or predicted regulation:
Egf (Pro-epidermal growth factor) acts on Igf2r [BEL-Large-Corpus; PMID 17081983]
Myc (Myc proto-oncogene protein) induces transcription of Igf2r [ExTRI, RegNetwork, TRED, DoRothEA confidence D; PMID 12857727, 24167291]
Transcription factors without a cited paper, each regulates transcription of Igf2r: Arid3a, Atf1, Atf7, Bhlhe22, Bhlhe40, Cebpd, Cebpg, Crem, Foxk2, Gabpa, Gm28047, Hes1, Hmbox1, Ikzf1, Irf4, Junb, Myb, Pbx2, Pknox1, Snai2, Sox6, Spib, Stat5a, Stat5b, Tcf3, Tcf7, Zhx2, Znf318, Znf750 [ReMap, DoRothEA confidence D]; Cebpa, Prdm14, Runx1, Spi1, Stat1 [PAZAR, ReMap, DoRothEA confidence B]; Ctcf, E2f4, Esr1, Fos, Foxa1, Gata2, Hnf4a, Tfap2c, Znf263 [PAZAR, DoRothEA confidence D]; Egr1, Ets1 [HOCOMOCO, PAZAR, DoRothEA confidence C]; Elf1, Nfkb1, Smad1, Zfp384 [ARACNe-GTEx, ReMap, DoRothEA confidence C]; Mitf [HOCOMOCO, PAZAR, ReMap, DoRothEA confidence B]; Myod1 [HOCOMOCO, ReMap, DoRothEA confidence C]
Phosphorylation at Thr2407 by Egf [BEL-Large-Corpus; PMID 17081983]